Tetrahydrofolate biosynthesis in Desulfoglaeba alkanexedens ALDC

Class: Cofactor biosynthesis. Proteins placed by automatic annotation (unreviewed entries).

Sub-pathway: 7,8-dihydrofolate from 2-amino-4-hydroxy-6-hydroxymethyl-7,8-dihydropteridine diphosphate and 4-aminobenzoate
Step 1 of 2: dihydropteroate synthase (EC 2.5.1.15). Genes: folP (FDQ92_12160, A0A4P8L4L1)
  (7,8-dihydropterin-6-yl)methyl diphosphate + 4-aminobenzoate = 7,8-dihydropteroate + diphosphate [RHEA:19949]
Step 2 of 2: tetrahydrofolate synthase (EC 6.3.2.17); dihydrofolate synthase (EC 6.3.2.12). Genes: FDQ92_10400 (A0A4P8L3T3)
  (6S)-5,6,7,8-tetrahydrofolyl-(gamma-L-Glu)(n) + L-glutamate + ATP = (6S)-5,6,7,8-tetrahydrofolyl-(gamma-L-Glu)(n+1) + ADP + phosphate + H(+) [RHEA:10580]
  7,8-dihydropteroate + L-glutamate + ATP = 7,8-dihydrofolate + ADP + phosphate + H(+) [RHEA:23584]
  10-formyltetrahydrofolyl-(gamma-L-Glu)(n) + L-glutamate + ATP = 10-formyltetrahydrofolyl-(gamma-L-Glu)(n+1) + ADP + phosphate + H(+) [RHEA:51904]
  (6R)-5,10-methylenetetrahydrofolyl-(gamma-L-Glu)(n) + L-glutamate + ATP = (6R)-5,10-methylenetetrahydrofolyl-(gamma-L-Glu)(n+1) + ADP + phosphate + H(+) [RHEA:51912]

Not placed at a step:
Other members. Genes: folK (FDQ92_00970, A0A4P8L2C9)
